NAD(+) biosynthesis in Lacticaseibacillus thailandensis DSM 22698 = JCM 13996

Class: Cofactor biosynthesis. Proteins placed by automatic annotation (unreviewed entries).

Sub-pathway: nicotinate D-ribonucleotide from nicotinate
Step 1 of 1: nicotinate phosphoribosyltransferase (EC 6.3.4.21). Genes: FD19_GL000089 (A0A0R2C909), FD19_GL001310 (A0A0R2CAV6)
  5-phospho-alpha-D-ribose 1-diphosphate + nicotinate + ATP + H2O = nicotinate beta-D-ribonucleotide + ADP + phosphate + diphosphate [RHEA:36163]

Sub-pathway: deamido-NAD(+) from nicotinate D-ribonucleotide
Step 1 of 1: nicotinate-nucleotide adenylyltransferase (EC 2.7.7.18). Genes: nadD (FD19_GL000599, A0A0R2C931)
  nicotinate beta-D-ribonucleotide + ATP + H(+) = deamido-NAD(+) + diphosphate [RHEA:22860]

Sub-pathway: NAD(+) from deamido-NAD(+) (ammonia route)
Step 1 of 1: NAD(+) synthase (EC 6.3.1.5). Genes: nadE (FD19_GL000090, A0A0R2CIE4)
  deamido-NAD(+) + NH4(+) + ATP = AMP + diphosphate + NAD(+) + H(+) [RHEA:21188]
